# GRMZM2G021790 targets (part 2 of 3)

Organism: Zea mays
Source: PlantRegMap
Method: promoter scan with the factor's binding motif, no further support

Genes with the motif in their promoter, continued:
GRMZM2G043776 GRMZM2G053639 GRMZM2G085970 GRMZM2G113579 GRMZM2G055527 AC203048.3_FG001 AC184775.2_FG002 GRMZM5G841914 GRMZM2G049608 GRMZM5G852776 GRMZM2G456487 AC217270.3_FG003 AC193745.3_FG002 AC230011.2_FG001 GRMZM2G309731 GRMZM2G021896 GRMZM2G388099 AC205532.3_FG001 GRMZM2G001956 GRMZM5G835562 GRMZM2G157675 GRMZM5G891371 GRMZM2G433077 GRMZM2G159075 GRMZM2G152127
GRMZM2G358467 GRMZM5G832108 GRMZM2G094831 GRMZM2G010973 GRMZM2G145242 AC210254.4_FG001 GRMZM2G488692 GRMZM5G871018 GRMZM2G320703 AC206184.4_FG002 GRMZM2G064799 GRMZM2G119717 AC232238.2_FG005 GRMZM2G137849 GRMZM2G419244 GRMZM2G042607 GRMZM5G815171 GRMZM2G420697 GRMZM2G435944 GRMZM2G089493 GRMZM2G037023 GRMZM2G004414 GRMZM2G148940 GRMZM2G129065 GRMZM2G321072
GRMZM2G000777 GRMZM2G390364 GRMZM2G132632 GRMZM2G060715 GRMZM2G165090 GRMZM2G398668 GRMZM2G475678 GRMZM2G123204 GRMZM2G456473 GRMZM2G027726 GRMZM2G469939 GRMZM2G093446 GRMZM2G383594 GRMZM2G379035 GRMZM2G115674 GRMZM2G086906 GRMZM2G358796 GRMZM2G015426 GRMZM2G360523 GRMZM2G144403 GRMZM2G126055 GRMZM2G135400 AC206165.3_FG007 GRMZM2G113089 GRMZM2G342042
GRMZM2G447984 GRMZM5G822593 GRMZM5G872147 GRMZM2G134550 GRMZM2G305124 GRMZM2G126928 GRMZM2G171108 GRMZM2G701979 GRMZM2G100107 GRMZM2G037368 GRMZM2G447806 GRMZM2G704440 AC184133.3_FG001 GRMZM2G170851 GRMZM2G099577 GRMZM2G158045 GRMZM2G575746 GRMZM2G062654 GRMZM2G018254 GRMZM5G854625 GRMZM2G042143 GRMZM2G058414 GRMZM2G093146 GRMZM2G014400 GRMZM2G145563
GRMZM2G306258 GRMZM2G060822 GRMZM6G427659 GRMZM2G315431 GRMZM2G070837 GRMZM2G066352 GRMZM2G113899 GRMZM2G415251 GRMZM5G801949 AC199517.4_FG001 GRMZM2G069830 AC214648.3_FG005 GRMZM2G020288 GRMZM2G042218 GRMZM2G033014 GRMZM2G067707 GRMZM2G176230 AC150739.3_FG001 GRMZM2G406089 GRMZM2G109271 AC211652.4_FG002 GRMZM2G412611 GRMZM2G168629 GRMZM2G518198 GRMZM2G039974
GRMZM2G051753 GRMZM2G169593 GRMZM2G001164 GRMZM5G877590 GRMZM2G104246 GRMZM2G089873 GRMZM2G166870 GRMZM2G106683 GRMZM2G104632 GRMZM2G085856 GRMZM2G010599 GRMZM2G321747 GRMZM2G064360 GRMZM2G435338 AC193625.3_FG008 GRMZM2G078468 GRMZM2G315072 GRMZM2G030097 GRMZM2G306741 GRMZM5G895349 GRMZM2G174790 GRMZM2G047347 GRMZM2G320305 GRMZM2G099253 GRMZM2G067984
GRMZM2G703267 GRMZM5G830776 GRMZM2G055054 GRMZM2G134156 GRMZM2G459540 GRMZM2G413687 GRMZM2G324162 GRMZM2G402368 GRMZM2G006830 GRMZM2G104481 GRMZM2G099758 AC185501.3_FG001 GRMZM2G173192 GRMZM2G010149 GRMZM2G170842 GRMZM2G403712 GRMZM2G051004 GRMZM2G015190 AC230013.2_FG002 GRMZM2G083745 GRMZM2G433067 GRMZM5G878365 GRMZM2G154182 GRMZM2G406830 GRMZM2G053588
AC194905.2_FG001 AC235548.1_FG002 GRMZM2G460814 GRMZM2G098203 GRMZM2G014770 GRMZM2G377161 GRMZM2G073743 GRMZM2G380619 AC207189.4_FG002 GRMZM2G148721 GRMZM2G028700 GRMZM2G452150 GRMZM2G146228 GRMZM2G056116 GRMZM2G301387 GRMZM2G334658 GRMZM2G361842 AC196489.3_FG002 GRMZM2G480171 GRMZM2G082996 GRMZM5G816891 GRMZM2G012044 GRMZM2G407181 GRMZM2G107867 GRMZM5G810231
GRMZM2G087068 GRMZM2G388539 GRMZM2G110324 GRMZM2G106928 GRMZM2G353024 GRMZM2G471579 GRMZM2G113137 GRMZM2G339503 GRMZM2G080594 GRMZM2G700790 GRMZM2G137532 GRMZM2G136828 GRMZM2G325650 GRMZM2G704151 GRMZM2G314660 GRMZM2G174739 AC199005.2_FG003 GRMZM2G330384 GRMZM2G177151 AC212859.3_FG007 GRMZM2G367886 GRMZM2G495837 GRMZM2G701981 GRMZM2G377615 GRMZM2G454472
GRMZM2G053958 GRMZM2G157472 GRMZM5G873870 GRMZM2G454124 GRMZM2G065259 GRMZM2G452960 GRMZM2G053631 GRMZM5G811212 AC186412.4_FG011 GRMZM2G172686 AC197082.3_FG004 GRMZM2G450866 GRMZM2G171688 GRMZM2G096389 GRMZM2G139657 GRMZM2G356355 GRMZM2G055678 GRMZM2G104501 GRMZM2G071253 GRMZM2G094692 GRMZM2G435049 GRMZM2G034768 GRMZM2G104310 GRMZM2G147335 GRMZM5G868671
GRMZM2G055070 GRMZM5G865550 GRMZM5G885029 GRMZM2G005374 GRMZM2G053273 GRMZM2G160265 GRMZM2G055172 GRMZM5G811912 GRMZM5G854880 GRMZM2G049390 GRMZM2G034271 GRMZM2G130314 GRMZM2G144275 fea3 GRMZM2G457415 GRMZM2G104626 GRMZM2G137820 GRMZM2G134844 GRMZM2G146948 GRMZM2G110066 GRMZM2G443111 GRMZM2G381473 GRMZM2G063291 GRMZM2G072088 GRMZM2G015355
GRMZM2G341216 GRMZM2G097342 GRMZM5G842214 GRMZM2G034672 GRMZM2G068336 GRMZM2G097704 GRMZM2G151519 GRMZM2G120876 GRMZM2G703104 GRMZM2G176735 GRMZM2G358618 GRMZM2G167658 GRMZM2G375310 GRMZM5G870932 GRMZM2G108416 GRMZM2G044740 GRMZM2G419473 AC198229.4_FG002 GRMZM2G700407 GRMZM2G702419 GRMZM5G871846 GRMZM2G040933 GRMZM2G355610 GRMZM2G334592 GRMZM2G137525
AC186408.5_FG005 AC188718.3_FG015 GRMZM5G882399 AC200884.4_FG002 GRMZM2G143010 GRMZM2G075582 GRMZM2G427409 GRMZM2G394123 GRMZM2G127416 GRMZM2G017835 GRMZM2G556078 GRMZM2G034848 GRMZM2G152689 AC210834.4_FG005 GRMZM2G119675 GRMZM2G149392 GRMZM2G342281 GRMZM2G100084 GRMZM6G177089 GRMZM2G165960 GRMZM2G090086 GRMZM5G895991 GRMZM2G171036 GRMZM2G126505 GRMZM2G386389
GRMZM2G121123 GRMZM5G832149 GRMZM2G095511 GRMZM2G118599 GRMZM2G172574 GRMZM2G064984 GRMZM5G817058 GRMZM2G381739 GRMZM2G176437 GRMZM2G119482 AC212286.3_FG007 AC194970.5_FG005 AC202073.4_FG001 GRMZM2G103214 GRMZM2G436082 GRMZM2G342039 GRMZM2G134625 GRMZM2G127665 GRMZM2G014979 GRMZM2G340739 GRMZM2G071294 GRMZM2G116135 GRMZM2G474651 GRMZM2G076858 GRMZM2G101460
AC226552.2_FG001 GRMZM2G113057 GRMZM5G806257 GRMZM2G042506 GRMZM2G095020 GRMZM2G009783 AC204711.3_FG003 GRMZM2G463730 GRMZM2G125201 GRMZM2G074109 AC183950.2_FG004 GRMZM2G546175 GRMZM2G147534 GRMZM2G380242 GRMZM2G455422 AC233864.1_FG002 GRMZM2G448605 GRMZM2G449085 AC190614.3_FG004 GRMZM2G145104 GRMZM2G046916 GRMZM2G181073 GRMZM2G099648 GRMZM2G134054 GRMZM2G145799
GRMZM2G168519 GRMZM5G891425 GRMZM2G415025 GRMZM5G878490 GRMZM2G147226 GRMZM2G075921 MIR164a GRMZM2G176774 GRMZM2G052352 GRMZM2G444383 GRMZM5G895573 GRMZM2G351239 GRMZM2G043226 GRMZM2G082642 GRMZM2G014387 GRMZM5G824405 GRMZM2G137968 GRMZM2G488001 GRMZM2G074404 GRMZM2G353213 GRMZM5G879586 MIR166h GRMZM2G019501 AC225718.2_FG006 GRMZM2G704181
GRMZM2G054028 GRMZM2G582965 GRMZM2G086992 AC212668.2_FG001 AC209718.1_FG009 GRMZM2G056103 GRMZM2G054706 GRMZM2G112792 GRMZM2G080507 GRMZM2G101635 GRMZM2G088305 GRMZM2G159208 GRMZM2G058155 GRMZM2G445854 GRMZM2G112278 GRMZM2G451882 GRMZM2G067508 GRMZM2G157269 GRMZM2G056377 GRMZM2G061663 GRMZM2G096431 GRMZM2G123922 GRMZM2G703580 GRMZM6G837083 GRMZM2G090469
GRMZM2G312198 GRMZM2G001106 GRMZM2G103773 GRMZM2G436084 GRMZM2G132671 AC202930.4_FG007 GRMZM2G354123 AC209463.4_FG013 GRMZM2G137321 GRMZM6G397851 GRMZM2G365957 AC218152.3_FG005 AC211253.3_FG002 GRMZM2G571251 GRMZM5G887975 GRMZM2G173734 GRMZM2G162336 GRMZM2G552644 AC159612.1_FG007 GRMZM2G129775 GRMZM2G094510 GRMZM2G470461 GRMZM2G369472 aoc2 GRMZM2G065021
GRMZM2G701068 AC211996.4_FG002 GRMZM2G069254 GRMZM2G138077 GRMZM2G069455 GRMZM2G071654 GRMZM2G410357 GRMZM2G301853 AC234152.1_FG005 GRMZM2G475148 GRMZM5G808610 GRMZM2G171942 GRMZM2G067581 AC205413.4_FG001 GRMZM2G088293 GRMZM2G126795 GRMZM2G148249 AC177897.2_FG029 GRMZM2G090422 GRMZM2G002630 GRMZM2G114789 GRMZM2G161380 GRMZM2G081888 GRMZM2G023946 GRMZM2G136139
GRMZM2G432579 AC205376.4_FG003 GRMZM2G059339 GRMZM2G167865 GRMZM2G322047 GRMZM2G133718 GRMZM5G877815 GRMZM2G036634 GRMZM2G079080 GRMZM2G416045 GRMZM2G481452 GRMZM2G092923 GRMZM2G410428 GRMZM2G459474 GRMZM2G040871 GRMZM2G130877 GRMZM2G118205 GRMZM5G873431 GRMZM2G100121 GRMZM2G526668 GRMZM2G368678 GRMZM2G132431 GRMZM2G110345 GRMZM5G824388 GRMZM2G368126
GRMZM5G852794 GRMZM2G381169 GRMZM2G420883 GRMZM2G169973 GRMZM2G164916 GRMZM2G702923 GRMZM2G446213 GRMZM2G464818 GRMZM2G452801 GRMZM2G450960 GRMZM2G117796 GRMZM2G702697 GRMZM2G408875 GRMZM2G120578 GRMZM2G080439 GRMZM2G306771 GRMZM2G149802 GRMZM2G090115 GRMZM2G050234 AC202435.3_FG001 AC204845.3_FG008 GRMZM5G839794 GRMZM2G129540 AC207342.3_FG001 GRMZM2G032878
AC190788.2_FG004 GRMZM2G166745 AC216871.3_FG001 AC212835.3_FG001 AC182617.3_FG001 GRMZM2G008687 GRMZM2G093947 GRMZM2G432796 GRMZM2G094781 GRMZM2G067370 AC189280.3_FG001 GRMZM2G158884 GRMZM2G438456 GRMZM2G090725 GRMZM2G321469 GRMZM2G321839 GRMZM2G104920 CNR3 GRMZM2G164547 GRMZM2G129386 GRMZM2G003875 GRMZM2G080567 GRMZM2G387828 GRMZM5G810350 GRMZM2G002569
GRMZM2G327263 GRMZM2G176750 GRMZM2G064344 GRMZM2G362368 GRMZM2G474769 GRMZM2G164018 GRMZM2G154290 GRMZM2G027851 GRMZM2G013114 GRMZM2G087806 GRMZM2G700828 GRMZM2G001889 GRMZM2G173483 GRMZM2G000586 AC209877.3_FG002 GRMZM2G114992 GRMZM2G374475 GRMZM2G443202 GRMZM2G011559 GRMZM2G133057 GRMZM2G403915 GRMZM5G898880 GRMZM2G064814 GRMZM2G432671 GRMZM2G178801
GRMZM2G144726 AC197545.3_FG002 AC209845.4_FG010 GRMZM2G027219 GRMZM2G107715 GRMZM2G147819 GRMZM2G048131 GRMZM2G423930 GRMZM2G405844 GRMZM2G163247 GRMZM2G044301 GRMZM5G816314 GRMZM2G420743 GRMZM2G055464 AC215260.3_FG001 GRMZM2G390099 GRMZM5G808494 GRMZM2G108741 GRMZM2G552322 GRMZM2G373247 GRMZM2G091189 GRMZM2G314386 GRMZM2G104017 GRMZM2G061996 GRMZM2G064042
GRMZM2G042250 GRMZM2G080199 GRMZM2G414002 GRMZM2G070912 GRMZM2G097805 GRMZM2G066158 GRMZM2G051866 GRMZM2G059678 GRMZM2G070034 GRMZM5G821791 AC214648.3_FG001 GRMZM2G088930 GRMZM2G311187 GRMZM5G846624 GRMZM2G117030 GRMZM2G055657 GRMZM5G856583 GRMZM2G700155 GRMZM2G048294 GRMZM2G018472 EF517601.1_FG010 GRMZM2G040369 GRMZM2G084757 AC186563.4_FG004 GRMZM2G109818
GRMZM2G069444 GRMZM2G074956 GRMZM5G811176 AC209073.3_FG002 GRMZM2G068967 GRMZM2G061492 GRMZM2G055880 GRMZM5G817759 GRMZM2G150925 AC190589.2_FG002 GRMZM2G107501 GRMZM2G107562 GRMZM2G037505 GRMZM2G350819 GRMZM2G512617 GRMZM2G129453 GRMZM2G105417 GRMZM2G066672 GRMZM2G160609 GRMZM2G039238 GRMZM2G302876 GRMZM2G096665 GRMZM2G072744 GRMZM2G325606 AC219061.2_FG007
GRMZM2G065804 GRMZM2G340353 GRMZM2G364612 GRMZM5G818977 GRMZM2G118312 GRMZM2G067450 AC205413.4_FG002 GRMZM2G149289 GRMZM2G106881 GRMZM2G703169 GRMZM2G024686 GRMZM2G700040 GRMZM2G170969 GRMZM2G540318 GRMZM2G016079 GRMZM2G168956 GRMZM2G128605 AC211357.4_FG004 GRMZM2G356545 GRMZM2G155561 GRMZM2G429928 GRMZM2G459099 GRMZM2G097768 GRMZM5G873635 GRMZM5G879882
GRMZM2G038162 AC149475.2_FG005 GRMZM2G315931 AC211332.4_FG005 AC212023.4_FG004 GRMZM2G096051 GRMZM2G425728 GRMZM2G121024 GRMZM2G154509 GRMZM2G388018 GRMZM2G393897 mbd105 GRMZM2G135089 GRMZM2G308956 GRMZM2G151549 GRMZM2G306945 GRMZM2G064896 GRMZM6G404540 GRMZM2G018022 GRMZM2G136426 GRMZM2G136293 GRMZM2G389582 GRMZM2G073979 GRMZM2G051787 GRMZM5G809262
GRMZM2G101841 GRMZM2G039214 GRMZM2G071478 GRMZM2G579432 GRMZM2G051168 GRMZM2G043636 GRMZM2G436328 GRMZM2G090172 GRMZM2G078723 GRMZM2G035999 GRMZM2G032847 GRMZM2G401769 GRMZM2G408038 GRMZM2G142345 GRMZM2G086308 GRMZM5G892675 GRMZM2G181081 GRMZM2G472077 GRMZM2G383472 GRMZM2G475289 AC208327.4_FG003 GRMZM2G150386 GRMZM5G804579 GRMZM2G117007 GRMZM2G326270
GRMZM2G102583 GRMZM2G174830 AC234203.1_FG004 GRMZM2G069018 GRMZM2G161668 GRMZM2G320521 GRMZM2G314125 GRMZM2G076437 GRMZM2G131998 GRMZM2G151223 GRMZM2G066950 AC202129.3_FG001 GRMZM5G894016 AC203761.3_FG002 AC216730.2_FG005 GRMZM2G480621 GRMZM2G005522 GRMZM2G017337 GRMZM2G397509 AC205466.3_FG003 GRMZM2G167999 GRMZM2G124396 AC203972.3_FG003 GRMZM2G172443 GRMZM2G406493
GRMZM2G162840 GRMZM2G006716 GRMZM2G028870 GRMZM2G111677 AC218154.3_FG004 AC208916.3_FG003 AC193499.3_FG007 GRMZM2G400559 GRMZM2G002010 GRMZM5G860632 GRMZM2G139689 AC213463.3_FG002 GRMZM5G894432 GRMZM2G080156 GRMZM2G150487 GRMZM2G417594 AC203148.3_FG005 GRMZM2G056732 GRMZM2G140739 GRMZM2G009892 AC205417.3_FG003 GRMZM2G103230 GRMZM5G833389 GRMZM2G151763 GRMZM2G162082
GRMZM2G055413 GRMZM2G175882 GRMZM2G460958 GRMZM2G369445 GRMZM5G880993 GRMZM2G147271 AC233880.1_FG006 GRMZM2G060383 GRMZM2G049893 GRMZM2G336077 GRMZM2G325679 GRMZM2G119261 GRMZM2G024647 GRMZM5G876644 GRMZM2G147857 GRMZM2G559610 GRMZM2G007160 GRMZM2G446648 GRMZM2G435248 GRMZM5G832114 GRMZM2G305267 GRMZM2G150424 AC213350.3_FG005 AC210199.4_FG003 AC231747.1_FG001
GRMZM2G474973 GRMZM2G387394 GRMZM2G162968 GRMZM2G139872 GRMZM2G010100 GRMZM2G358931 GRMZM2G091031 GRMZM2G180691 GRMZM2G037420 AC209852.3_FG004 GRMZM2G014240 GRMZM2G573867 AC199054.3_FG007 GRMZM2G134889 GRMZM2G139886 GRMZM2G181546 GRMZM2G080174 GRMZM5G803488 GRMZM2G067702 GRMZM2G089750 AC187142.3_FG007 GRMZM5G808156 GRMZM2G143373 GRMZM2G357523 GRMZM2G023003
GRMZM2G380515 GRMZM2G003963 GRMZM5G803318 GRMZM2G146673 GRMZM2G072853 GRMZM5G816561 GRMZM2G039094 GRMZM2G151564 GRMZM5G884407 GRMZM5G829476 GRMZM2G151266 GRMZM5G878133 GRMZM2G433598 GRMZM5G871419 GRMZM2G414866 GRMZM5G854930 GRMZM5G803404 GRMZM2G142816 GRMZM2G094083 GRMZM2G156905 GRMZM2G701013 GRMZM2G108474 GRMZM2G306677 GRMZM2G165778 GRMZM2G012064
GRMZM5G805382 GRMZM2G302592 GRMZM2G032684 GRMZM5G869469 GRMZM2G306802 GRMZM2G375410 GRMZM2G301642 GRMZM2G064949 GRMZM2G374203 GRMZM2G470694 GRMZM2G423413 GRMZM2G355221 GRMZM2G138844 GRMZM2G143160 AC199777.3_FG001 GRMZM2G099082 GRMZM2G102490 GRMZM2G060817 GRMZM2G104876 GRMZM2G046590 GRMZM2G022611 AC212976.3_FG003 GRMZM2G329559 GRMZM5G806638 GRMZM2G326111
GRMZM2G162230 GRMZM2G403977 GRMZM2G126106 AC200171.2_FG001 GRMZM2G463318 GRMZM2G007915 GRMZM2G432266 GRMZM2G351895 GRMZM2G175269 GRMZM2G375696 GRMZM2G156472 GRMZM2G030823 GRMZM5G850015 GRMZM2G011832 GRMZM2G525770 GRMZM2G038893 GRMZM5G845018 GRMZM2G100579 GRMZM2G054588 GRMZM2G156158 GRMZM2G026962 GRMZM2G063897 GRMZM2G358537 an1 GRMZM2G316148
GRMZM2G065593 GRMZM2G458879 GRMZM2G163157 GRMZM2G074254 GRMZM2G702253 GRMZM5G879583 GRMZM2G450071 GRMZM2G383937 GRMZM2G116685 GRMZM2G471253 GRMZM2G000566 GRMZM2G157574 AC213693.3_FG003 GRMZM2G702699 GRMZM2G119248 GRMZM2G408897 GRMZM2G010831 GRMZM2G130699 GRMZM2G011667 GRMZM5G832473 GRMZM2G150598 GRMZM2G167492 AC199571.3_FG001 AF466202.2_FG012 GRMZM2G091119
GRMZM5G831795 GRMZM2G064590 AC233914.1_FG001 GRMZM2G114775 GRMZM2G004888 GRMZM2G432167 GRMZM2G701269 GRMZM2G109032 GRMZM2G075320 GRMZM2G018885 GRMZM2G124684 GRMZM5G875516 GRMZM2G010091 GRMZM2G441115 GRMZM2G032537 GRMZM2G426735 GRMZM2G448583 AC215290.3_FG002 GRMZM2G430266 GRMZM6G711429 GRMZM2G164454 GRMZM2G488465 GRMZM5G800853 GRMZM2G098884 GRMZM2G001500
AC216010.3_FG001 GRMZM2G435756 GRMZM2G436523 GRMZM2G175955 GRMZM2G054201 GRMZM2G069274 GRMZM2G098900 GRMZM2G417070 GRMZM2G032958 AC193632.2_FG002 GRMZM2G111015 AC186667.3_FG007 GRMZM2G001524 GRMZM2G083182 GRMZM2G481187 GRMZM2G127232 GRMZM2G048591 GRMZM2G467370 GRMZM2G703156 GRMZM2G086880 GRMZM2G023068 GRMZM2G012306 AC211413.4_FG001 GRMZM5G871484 GRMZM2G121269
AC198743.3_FG008 GRMZM2G082387 GRMZM2G048470 GRMZM2G153454 GRMZM2G323172 GRMZM2G019777 GRMZM2G003186 GRMZM2G302664 GRMZM5G812253 GRMZM2G043893 GRMZM2G327260 GRMZM2G112057 GRMZM2G443495 GRMZM2G054341 GRMZM2G702344 GRMZM5G843389 GRMZM2G101867 GRMZM2G172322 GRMZM5G842103 GRMZM2G125648 GRMZM2G177447 GRMZM2G020548 GRMZM2G471970 GRMZM2G477200 AC213432.2_FG004
GRMZM2G119635 GRMZM5G887426 GRMZM2G348186 AC210834.4_FG006 GRMZM2G059711 GRMZM2G075145 GRMZM2G004090 GRMZM2G157296 AC211749.4_FG007 GRMZM2G522468 GRMZM2G124239 GRMZM2G130207 GRMZM2G053764 GRMZM2G079653 GRMZM2G114998 GRMZM2G062373 AC190496.1_FG002 GRMZM2G096806 GRMZM2G064584 GRMZM2G344453 GRMZM5G875732 GRMZM5G899714 GRMZM5G845427 GRMZM2G329944 GRMZM2G107560
GRMZM2G357377 GRMZM2G463996 GRMZM2G092723 GRMZM2G121843 GRMZM2G054998 GRMZM2G347693 GRMZM5G862663 GRMZM2G319445 GRMZM2G171365 GRMZM2G128995 GRMZM2G177620 GRMZM2G115730 GRMZM2G054130 GRMZM2G158288 GRMZM2G180190 GRMZM2G309950 GRMZM5G842555 AC204298.3_FG006 GRMZM2G387576 GRMZM2G417954 GRMZM2G028885 AC234160.1_FG003 AC210834.4_FG011 GRMZM2G063498 GRMZM2G391288
GRMZM2G162184 GRMZM2G085255 GRMZM2G381470 GRMZM2G372495 GRMZM2G314661 GRMZM2G459811 GRMZM2G150876 GRMZM2G371524 GRMZM2G158194 GRMZM2G054155 GRMZM2G045979 GRMZM5G898305 GRMZM2G337714 GRMZM2G151903 GRMZM2G063679 GRMZM2G306172 GRMZM2G701367 GRMZM2G024310 GRMZM2G002361 GRMZM2G171187 GRMZM5G884914 GRMZM5G811408 GRMZM2G012977 GRMZM2G134468 GRMZM5G801004
GRMZM2G451506 GRMZM2G448051 GRMZM2G179069 GRMZM2G122793 GRMZM5G855860 GRMZM2G067421 GRMZM2G314297 GRMZM2G067642 GRMZM2G089619 GRMZM2G152100 GRMZM2G058832 GRMZM2G174792 GRMZM2G403562 GRMZM2G305671 GRMZM2G142217 GRMZM2G113696 MIR172e GRMZM2G147900 GRMZM2G098174 GRMZM2G166032 GRMZM2G059502 GRMZM2G128724 GRMZM2G050952 GRMZM2G162859 GRMZM2G700955
GRMZM2G117574 GRMZM2G414304 GRMZM2G137308 GRMZM2G112659 GRMZM2G049895 GRMZM2G479684 AC217385.3_FG009 GRMZM2G083081 GRMZM5G866678 GRMZM5G861442 GRMZM2G322547 GRMZM2G118743 AC202432.3_FG006 GRMZM2G101472 AC191577.3_FG004 GRMZM2G379348 GRMZM2G096370 GRMZM2G179301 AC211471.3_FG002 GRMZM2G467348 GRMZM2G062076 GRMZM5G877941 GRMZM2G059358 GRMZM5G830932 AC216251.3_FG001
GRMZM2G108258 GRMZM2G008611 GRMZM2G098606 AC205703.4_FG001 GRMZM2G034428 GRMZM2G372877 GRMZM2G079143 GRMZM2G113203 GRMZM2G395094 GRMZM2G007530 AC233899.1_FG002 GRMZM5G816240 GRMZM2G104012 GRMZM2G466563 GRMZM2G118690 GRMZM2G132971 GRMZM5G842502 GRMZM2G033526 GRMZM2G375302 GRMZM2G351454 GRMZM2G045452 GRMZM2G052255 GRMZM2G071226 GRMZM2G369182 GRMZM2G058300
GRMZM2G132628 GRMZM2G322866 GRMZM2G018410 GRMZM2G445491 GRMZM2G032339 GRMZM2G097277 GRMZM5G890625 GRMZM2G022651 GRMZM2G054678 AC196470.3_FG007 AC202384.4_FG009 GRMZM2G128531 GRMZM2G163539 GRMZM2G180728 GRMZM2G009719 GRMZM2G351966 GRMZM2G393716 GRMZM2G017197 GRMZM2G154276 AC208423.3_FG002 GRMZM2G040600 GRMZM2G144995 GRMZM2G023257 AC217977.3_FG003 GRMZM2G033937
GRMZM2G374213 GRMZM2G141503 GRMZM2G042733 AC155377.1_FG002 GRMZM2G169994 GRMZM2G119640 GRMZM2G348434 GRMZM2G395348 GRMZM6G476483 GRMZM5G805485 GRMZM5G861603 AC230013.2_FG007 GRMZM2G394638 GRMZM2G070442 GRMZM2G424519 GRMZM2G397785 GRMZM2G042543 GRMZM2G127181 GRMZM2G094828 GRMZM2G082302 GRMZM2G039254 GRMZM2G171713 GRMZM2G361501 GRMZM2G026095 GRMZM2G109144
GRMZM2G371606 GRMZM2G469142 GRMZM2G326263 GRMZM2G134234 GRMZM2G125812 GRMZM2G583474 GRMZM5G836322 GRMZM2G065290 GRMZM2G134182 GRMZM2G100454 GRMZM2G358924 GRMZM2G150337 GRMZM2G392176 GRMZM2G119426 GRMZM2G152925 GRMZM2G164482 GRMZM2G076631 GRMZM2G023811 GRMZM2G036286 GRMZM2G159357 GRMZM2G395267 GRMZM2G159756 GRMZM2G165177 GRMZM2G342561 GRMZM2G053909
AC206194.3_FG003 GRMZM2G141241 GRMZM2G022052 GRMZM2G070475 GRMZM2G540568 GRMZM2G173309 GRMZM2G442763 GRMZM2G075584 GRMZM5G858471 GRMZM2G016738 GRMZM2G076329 GRMZM2G167728 GRMZM2G008789 GRMZM2G080222 GRMZM2G093079 GRMZM2G172664 GRMZM2G045686 GRMZM2G093492 GRMZM2G034300 GRMZM2G047362 GRMZM2G354093 GRMZM2G082646 GRMZM2G380518 GRMZM2G418689 GRMZM2G061143
GRMZM2G088980 GRMZM2G006252 GRMZM5G863012 GRMZM2G120373 GRMZM2G036388 GRMZM2G420789 GRMZM2G391312 GRMZM2G047588 GRMZM2G317098 GRMZM2G044856 GRMZM2G361593 GRMZM2G108090 GRMZM2G088375 GRMZM2G410644 GRMZM2G301376 GRMZM2G106511 GRMZM2G359237 GRMZM2G476049 GRMZM5G891969 GRMZM2G078995 GRMZM5G864266 GRMZM2G347645 GRMZM2G324973 GRMZM2G479717 GRMZM2G330049
GRMZM2G011553 GRMZM2G365815 GRMZM2G470862 GRMZM2G099045 GRMZM2G380777 GRMZM2G078052 GRMZM6G655332 GRMZM2G030523 AC206941.2_FG002 GRMZM2G083262 GRMZM2G150315 AC209208.3_FG003 GRMZM2G118082 GRMZM2G702976 GRMZM2G156026 GRMZM2G303241 GRMZM2G096962 GRMZM2G019746 GRMZM2G023232 GRMZM2G032419 GRMZM2G169584 AC209206.3_FG014 GRMZM2G418223 GRMZM2G011919 AC203831.3_FG002
GRMZM2G057186 GRMZM2G330945 GRMZM5G888196 GRMZM2G459503 GRMZM2G055768 GRMZM2G037164 GRMZM2G126367 GRMZM2G361376 AC209704.3_FG003 AC234187.1_FG003 GRMZM2G040300 GRMZM5G878607 AC203847.3_FG009 GRMZM2G124011 GRMZM2G060987 GRMZM2G084195 GRMZM2G050364 GRMZM2G067329 GRMZM2G086486 GRMZM2G441444 GRMZM2G144730 GRMZM2G180697 GRMZM5G813886 GRMZM2G453494 GRMZM5G866310
GRMZM2G302601 GRMZM2G176382 GRMZM2G522398 GRMZM2G013814 AC186845.4_FG009 GRMZM2G014788 GRMZM2G069765 GRMZM2G072322 GRMZM2G173413 GRMZM2G145280 GRMZM2G172555 GRMZM2G031065 GRMZM2G088409 GRMZM2G431030 GRMZM2G130348 GRMZM2G152411 GRMZM2G704303 GRMZM2G179638 GRMZM2G324863 GRMZM2G141460 GRMZM2G159431 GRMZM2G049588 GRMZM2G054621 GRMZM2G142757 GRMZM2G149994
GRMZM2G126812 GRMZM2G017685 GRMZM5G868324 GRMZM2G466931 GRMZM2G364863 GRMZM2G091373 GRMZM5G896145 GRMZM2G074401 GRMZM2G313553 GRMZM2G098129 GRMZM2G041442 GRMZM2G306024 GRMZM2G085279 GRMZM2G175447 GRMZM2G702081 GRMZM2G702970 GRMZM2G090576 GRMZM2G167875 GRMZM2G168953 GRMZM2G102483 GRMZM2G326734 GRMZM2G155837 GRMZM2G015073 GRMZM5G861800 GRMZM5G876285
GRMZM2G017536 GRMZM2G140116 GRMZM5G808787 GRMZM2G177575 GRMZM2G136571 GRMZM2G168886 GRMZM2G356618 GRMZM2G089241 GRMZM2G095861 GRMZM2G382747 GRMZM2G039870 GRMZM2G094713 GRMZM2G080048 GRMZM2G391164 GRMZM2G326625 GRMZM2G395950 GRMZM2G117858 GRMZM5G891430 GRMZM2G011303 GRMZM2G019404 GRMZM2G141009 AC214534.3_FG010 GRMZM2G329177 AC203430.3_FG007 GRMZM2G029810
GRMZM2G065268 GRMZM2G080825 GRMZM2G375782 GRMZM2G161459 GRMZM2G077131 GRMZM5G822888 AC198597.4_FG001 GRMZM2G400189 GRMZM2G149952 GRMZM2G368908 GRMZM2G072071 GRMZM2G404941 AC231745.1_FG004 GRMZM2G026562 GRMZM5G897926 GRMZM2G377589 GRMZM2G026911 GRMZM2G403493 GRMZM2G030263 GRMZM2G402171 GRMZM2G512258 AC191067.3_FG005 GRMZM2G061890 GRMZM2G071433 AC217270.3_FG004
GRMZM2G396752 GRMZM2G167149 GRMZM2G124602 GRMZM2G018044 GRMZM5G827042 GRMZM2G414949 GRMZM2G134806 GRMZM2G467576 GRMZM2G124066 GRMZM2G061084 GRMZM2G140758 GRMZM2G404973 GRMZM2G035421 GRMZM2G040702 GRMZM2G020728 GRMZM2G062458 GRMZM2G110997 GRMZM2G047308 GRMZM5G836353 GRMZM5G851394 GRMZM2G040947 AC149818.2_FG004 GRMZM2G400175 GRMZM2G099628 GRMZM2G406553
GRMZM2G373459 GRMZM2G098305 GRMZM5G838285 AC196110.4_FG004 GRMZM2G700143 GRMZM5G863645 GRMZM2G097085 AC194940.3_FG001 GRMZM5G880747 GRMZM2G031326 GRMZM2G453832 GRMZM2G117189 GRMZM2G165521 GRMZM2G049329 GRMZM5G882418 GRMZM2G159992 GRMZM2G017414 GRMZM2G317770 GRMZM2G417219 GRMZM2G150912 GRMZM2G072690 AC200143.3_FG003 AC214524.3_FG002 GRMZM2G440330 GRMZM2G111309
GRMZM2G134951 GRMZM2G345055 GRMZM2G020661 GRMZM2G065050 AC185623.4_FG010 GRMZM2G108259 GRMZM2G027115 AC214660.3_FG001 GRMZM2G058364 GRMZM2G129420 GRMZM2G316635 GRMZM2G004582 GRMZM2G058970 GRMZM2G379179 GRMZM2G153426 AC194172.3_FG008 GRMZM2G435761 GRMZM2G151644 GRMZM2G443548 GRMZM2G350633 GRMZM2G065958 GRMZM2G341378 GRMZM2G026991 GRMZM2G119375 GRMZM2G166999
GRMZM2G113174 GRMZM2G145752 GRMZM2G104332 GRMZM2G007021 GRMZM2G102720 AC203925.3_FG002 GRMZM2G087323 GRMZM2G073882 GRMZM5G882708 GRMZM2G153987 GRMZM5G807110 GRMZM5G828820 GRMZM2G580853 GRMZM2G128902 GRMZM2G112003 GRMZM2G346499 GRMZM2G139855 GRMZM5G847431 GRMZM2G403813 GRMZM2G125193 GRMZM2G441906 AC203966.5_FG003 GRMZM2G095643 GRMZM2G479834 GRMZM2G149449
GRMZM2G012756 AC206217.2_FG006 GRMZM2G327042 AC198371.3_FG011 AC196025.3_FG013 GRMZM2G166212 GRMZM2G427351 GRMZM2G443332 GRMZM2G168679 GRMZM2G306105 GRMZM2G406043 GRMZM2G388134 GRMZM2G099765 GRMZM2G098822 GRMZM2G015730 GRMZM2G139965 GRMZM2G010362 AC198494.3_FG002 GRMZM2G701612 GRMZM2G070392 GRMZM2G348873 GRMZM2G045178 AC211588.3_FG005 GRMZM2G010871 GRMZM2G137582
AF546187.1_FG012 GRMZM2G477113 GRMZM2G105180 GRMZM2G498656 GRMZM2G088613 GRMZM2G112039 GRMZM2G439532 GRMZM2G141634 GRMZM2G112074 GRMZM2G113662 GRMZM2G041544 GRMZM2G398107 GRMZM2G081013 GRMZM2G326788 GRMZM2G388892 GRMZM2G425559 GRMZM2G128399 GRMZM2G081931 AC210834.4_FG012 GRMZM2G116840 GRMZM2G055834 GRMZM2G174680 AC212570.3_FG006 GRMZM2G570109 GRMZM2G460893
GRMZM2G386417 GRMZM2G104419 GRMZM2G083497 GRMZM2G461447 GRMZM2G157016 GRMZM2G394237 GRMZM2G304965 GRMZM2G430755 GRMZM2G171367 AC217376.3_FG001 AC233979.1_FG008 GRMZM2G119773 GRMZM2G178435 GRMZM2G329909 GRMZM2G704466 GRMZM2G035574 AC195230.2_FG003 GRMZM2G007997 GRMZM2G180967 GRMZM2G043250 GRMZM2G175910 GRMZM2G123480 GRMZM5G891990 GRMZM2G415077 GRMZM2G169198
GRMZM2G131715 GRMZM2G108410 GRMZM2G054040 AC190634.1_FG005 GRMZM2G167338 GRMZM5G898006 GRMZM2G700815 GRMZM2G139141 GRMZM2G397044 AC212394.4_FG010 GRMZM2G480686 GRMZM2G074530 GRMZM2G151480 GRMZM2G154414 GRMZM2G116460 GRMZM2G099745 GRMZM2G339344 GRMZM2G142039 GRMZM2G087878 GRMZM2G008714 AC234154.1_FG008 GRMZM2G124243 GRMZM2G453388 AC204017.4_FG003 GRMZM2G473389

Family: ERF
